MapMan bin: Photosynthesis > calvin cycle
Species: Populus trichocarpa
Database: MapMan bin assignment (PLAZA 5.0)
Identifier: 1.2
Parent bin: Photosynthesis
Child terms with annotated genes: Photosynthesis > calvin cycle > ribulose-1,5-bisphosphat carboxylase/oxygenase (RuBisCo) activity (31); Photosynthesis > calvin cycle > phosphopentose epimerase (1); Photosynthesis > calvin cycle > phosphoribulokinase (2); Photosynthesis > calvin cycle > NADPH-dependent malate dehydrogenase (1); Photosynthesis > calvin cycle > phosphoglycerate kinase (2); Photosynthesis > calvin cycle > glyceraldehyde 3-phosphate dehydrogenase (4); Photosynthesis > calvin cycle > triosephosphate isomerase (2); Photosynthesis > calvin cycle > fructose 1,6-bisphosphate aldolase (5); Photosynthesis > calvin cycle > fructose-1,6-bisphosphatase (2); Photosynthesis > calvin cycle > transketolase (3); Photosynthesis > calvin cycle > sedoheptulose-1,7-bisphosphatase (2); Photosynthesis > calvin cycle > ribose 5-phosphate isomerase (2)

Photosynthesis > calvin cycle > ribulose-1,5-bisphosphat carboxylase/oxygenase (RuBisCo) activity (31):
- LOC127904144 (ribulose bisphosphate carboxylase large chain)
- LOC18097983 (probable 2-carboxy-D-arabinitol-1-phosphatase)
- LOC18098223 (ruBisCO large subunit-binding protein subunit alpha)
- LOC18099496 (ribulose bisphosphate carboxylase small subunit, chloroplastic)
- LOC18100301 (20 kDa chaperonin, chloroplastic)
- LOC18103840 (probable pterin-4-alpha-carbinolamine dehydratase, chloroplastic)
- LOC18105034 (10 kDa chaperonin 1, chloroplastic)
- LOC18105953 (chaperonin 60 subunit alpha 2, chloroplastic)
- LOC18107674 (protein BUNDLE SHEATH DEFECTIVE 2, chloroplastic)
- LOC18107762 (ribulose bisphosphate carboxylase small subunit, chloroplastic 3)
- LOC7453625 (pentatricopeptide repeat-containing protein MRL1, chloroplastic)
- LOC7453907 (10 kDa chaperonin 1, chloroplastic)
- LOC7457592 (probable pterin-4-alpha-carbinolamine dehydratase, chloroplastic)
- LOC7458129 (ribulose bisphosphate carboxylase/oxygenase activase, chloroplastic)
- LOC7461344 (chaperonin 60 subunit beta 2, chloroplastic)
- LOC7462985 (protein BUNDLE SHEATH DEFECTIVE 2, chloroplastic)
- LOC7463083 (CBBY-like protein)
- LOC7465149 (chaperonin-like RbcX protein 2, chloroplastic)
- LOC7467367 (chaperonin-like RbcX protein 2, chloroplastic)
- LOC7467923 (20 kDa chaperonin, chloroplastic)
- LOC7468818 (ribulose bisphosphate carboxylase/oxygenase activase, chloroplastic)
- LOC7474619 (rubisco accumulation factor 1.1, chloroplastic)
- LOC7477424 (ribulose bisphosphate carboxylase small subunit, chloroplastic)
- LOC7482225 (chaperonin 60 subunit beta 4, chloroplastic)
- LOC7483228 (chaperonin 60 subunit beta 2, chloroplastic)
- LOC7484541 (chaperonin-like RBCX protein 1, chloroplastic)
- LOC7487971 (ribulose bisphosphate carboxylase/oxygenase activase, chloroplastic)
- LOC7491161 (ruBisCO large subunit-binding protein subunit alpha)
- LOC7498187 (fructose-bisphosphate aldolase-lysine N-methyltransferase, chloroplastic)
- Potri.006G167901
- Potri.015G123600

Photosynthesis > calvin cycle > phosphopentose epimerase (1):
LOC18105789

Photosynthesis > calvin cycle > phosphoribulokinase (2):
- LOC7465461 (phosphoribulokinase, chloroplastic)
- LOC18094096 (phosphoribulokinase, chloroplastic)

Photosynthesis > calvin cycle > NADPH-dependent malate dehydrogenase (1):
- LOC7479845 (malate dehydrogenase [NADP], chloroplastic)

Photosynthesis > calvin cycle > phosphoglycerate kinase (2):
- LOC7481598 (phosphoglycerate kinase, chloroplastic)
- LOC7496585 (phosphoglycerate kinase, chloroplastic)

Photosynthesis > calvin cycle > glyceraldehyde 3-phosphate dehydrogenase (4):
LOC112326437, LOC7457998, LOC7474559, LOC7494712

Photosynthesis > calvin cycle > triosephosphate isomerase (2):
- LOC7453631 (triosephosphate isomerase, chloroplastic)
- LOC7494267 (triosephosphate isomerase, chloroplastic)

Photosynthesis > calvin cycle > fructose 1,6-bisphosphate aldolase (5):
LOC7459807 LOC7463993 LOC7470027 LOC7488380 LOC7495527

Photosynthesis > calvin cycle > fructose-1,6-bisphosphatase (2):
- LOC112324528 (uncharacterized LOC112324528)
- Potri.016G109000

Photosynthesis > calvin cycle > transketolase (3):
LOC18105204, LOC7453964, LOC7463443

Photosynthesis > calvin cycle > sedoheptulose-1,7-bisphosphatase (2):
LOC112328513, LOC7458089

Photosynthesis > calvin cycle > ribose 5-phosphate isomerase (2):
- LOC18098956 (probable ribose-5-phosphate isomerase 3, chloroplastic)
- LOC7487664 (probable ribose-5-phosphate isomerase 3, chloroplastic)
